A KEGG organism pathway
Organism: Mycoplasmopsis fermentans M64 (Prokaryotes > Bacteria > Mycoplasmatota > Mycoplasmopsis)
Derived from the reference map by orthology, which does not show that the pathway is active here.

Genes
* pstS (MfeM64YM_0915): Phosphate binding protein PstS [K02040]
* dnaA (MfeM64YM_0001): Chromosomal replication initiator protein DnaA [K02313]

The pathway described above: Two-component system - Mycoplasmopsis fermentans M64
KEGG pathway mfm02020
Class: Environmental Information Processing > Signal transduction
